2-deoxy-D-ribose 1-phosphate degradation in Ptilonorhynchus violaceus

Class: Carbohydrate degradation. Proteins placed by automatic annotation (unreviewed entries).

Sub-pathway: D-glyceraldehyde 3-phosphate and acetaldehyde from 2-deoxy-alpha-D-ribose 1-phosphate
Step 2 of 2: deoxyribose-phosphate aldolase (EC 4.1.2.4). Genes: Dera (PTIVIO_R03170, A0A7K6CFK7)
  2-deoxy-D-ribose 5-phosphate = D-glyceraldehyde 3-phosphate + acetaldehyde [RHEA:12821]
